Propanoate metabolism - Struthio camelus australis (South African ostrich)
KEGG pathway scam00640
Organism: Struthio camelus australis (South African ostrich) (Eukaryotes > Animals > Birds > Palaeognathae)
Genes are placed on KEGG's reference pathway by orthology. The organism may not use every step.
Class: Metabolism > Carbohydrate metabolism

Propanoyl-CoA metabolism, propanoyl-CoA => succinyl-CoA (module M00741, complete in this genome)
1) Propanoyl-CoA => (S)-Methylmalonyl-CoA. ATP + Propanoyl-CoA + HCO3- <=> ADP + Orthophosphate + (S)-Methylmalonyl-CoA (R01859, EC 6.4.1.3). Catalysed by propionyl-CoA carboxylase alpha subunit: PCCA (104147420); propionyl-CoA carboxylase beta subunit: PCCB (104154199).
2) (S)-Methylmalonyl-CoA <=> (R)-Methylmalonyl-CoA. (R)-Methylmalonyl-CoA <=> (S)-Methylmalonyl-CoA (R02765, EC 5.1.99.1). Catalysed by methylmalonyl-CoA/ethylmalonyl-CoA epimerase: MCEE (104148326).
3) (R)-Methylmalonyl-CoA <=> Succinyl-CoA (R00833, EC 5.4.99.2). Catalysed by methylmalonyl-CoA mutase: MUT (104144858).

Malonate semialdehyde pathway, propanoyl-CoA => acetyl-CoA (module M00013, partly present)
1) Propanoyl-CoA <=> Propenoyl-CoA. Electron-transferring flavoprotein + Propanoyl-CoA <=> Reduced electron-transferring flavoprotein + Propenoyl-CoA (R04432, EC 1.3.8.1). Catalysed by butyryl-CoA dehydrogenase: ACADS (104152208). Alternatively: Propanoyl-CoA + Oxygen <=> Propenoyl-CoA + Hydrogen peroxide (R12356, EC 1.3.3.6). Catalysed by acyl-CoA oxidase: ACOX3 (104151381), ACOX1 (104138600).
2) Propenoyl-CoA <=> 3-Hydroxypropionyl-CoA. 3-Hydroxypropionyl-CoA <=> Propenoyl-CoA + H2O (R03045, EC 4.2.1.17). Catalysed by enoyl-CoA hydratase: ECHS1 (104149535); enoyl-CoA hydratase / 3-hydroxyacyl-CoA dehydrogenase / 3,2-trans-enoyl-CoA isomerase: EHHADH (104154206); enoyl-CoA hydratase / long-chain 3-hydroxyacyl-CoA dehydrogenase: HADHA (104140737).
3) 3-Hydroxypropionyl-CoA => 3-Hydroxypropanoate. 3-Hydroxypropanoate + CoA <=> 3-Hydroxypropionyl-CoA + H2O (R03158, EC 3.1.2.4). Catalysed by 3-hydroxyisobutyryl-CoA hydrolase: HIBCH (104143412).
4) 3-Hydroxypropanoate <=> 3-Oxopropanoate. Reaction R01608. No gene is listed for this step.
5) 3-Oxopropanoate => Acetyl-CoA. 3-Oxopropanoate + CoA + NAD+ <=> Acetyl-CoA + CO2 + NADH + H+ (R00705, EC 1.2.1.18, 1.2.1.27). Catalysed by malonate-semialdehyde dehydrogenase (acetylating) / methylmalonate-semialdehyde dehydrogenase: ALDH6A1 (104141548). Alternatively: 3-Oxopropanoate + CoA + NADP+ <=> Acetyl-CoA + CO2 + NADPH + H+ (R00706, EC 1.2.1.18). Catalysed by malonate-semialdehyde dehydrogenase (acetylating) / methylmalonate-semialdehyde dehydrogenase: ALDH6A1.

Further reactions
* Propanoyl-CoA <=> Propionyladenylate. Propionyladenylate + CoA <=> AMP + Propanoyl-CoA (R00926, EC 6.2.1.1, 6.2.1.17). Catalysed by acetyl-CoA synthetase: ACSS2 (104146445), ACSS1 (104142961), 104141582; propionyl-CoA synthetase: ACSS3 (104140694).
* Propionyladenylate <=> Propanoate. ATP + Propanoate <=> Diphosphate + Propionyladenylate (R01354, EC 6.2.1.1, 6.2.1.17). Catalysed by acetyl-CoA synthetase: ACSS2, ACSS1, 104141582; propionyl-CoA synthetase: ACSS3.
* Thiamin diphosphate + 2-Oxobutanoate => 2-(alpha-Hydroxypropyl)thiamine diphosphate. 2-Oxobutanoate + Thiamin diphosphate <=> 2-(alpha-Hydroxypropyl)thiamine diphosphate + CO2 (R10996, EC 1.2.4.4). Catalysed by 2-oxoisovalerate dehydrogenase E1 component subunit beta: BCKDHB (104139889).
* 2-(alpha-Hydroxypropyl)thiamine diphosphate + Enzyme N6-(lipoyl)lysine <=> Enzyme N6-(S-propyldihydrolipoyl)lysine + Thiamin diphosphate (R10997, EC 1.2.4.4). Catalysed by 2-oxoisovalerate dehydrogenase E1 component subunit beta: BCKDHB.
* Enzyme N6-(S-propyldihydrolipoyl)lysine => Enzyme N6-(dihydrolipoyl)lysine + Propanoyl-CoA. Propanoyl-CoA + Enzyme N6-(dihydrolipoyl)lysine <=> CoA + Enzyme N6-(S-propyldihydrolipoyl)lysine (R10998, EC 2.3.1.168). Catalysed by 2-oxoisovalerate dehydrogenase E2 component (dihydrolipoyl transacylase): DBT (104151276).
* Enzyme N6-(dihydrolipoyl)lysine => Enzyme N6-(lipoyl)lysine. Enzyme N6-(dihydrolipoyl)lysine + NAD+ <=> Enzyme N6-(lipoyl)lysine + NADH + H+ (R07618, EC 1.8.1.4). Catalysed by dihydrolipoyl dehydrogenase: DLD (104138411).
* beta-Alanine <=> 3-Oxopropanoate. beta-Alanine + 2-Oxoglutarate <=> 3-Oxopropanoate + L-Glutamate (R00908, EC 2.6.1.19). Catalysed by 4-aminobutyrate aminotransferase / (S)-3-amino-2-methylpropionate transaminase: ABAT (104149729).
* Acetyl-CoA => Malonyl-CoA. ATP + Acetyl-CoA + HCO3- <=> ADP + Orthophosphate + Malonyl-CoA (R00742, EC 6.4.1.2). Catalysed by acetyl-CoA carboxylase / biotin carboxylase 2: ACACB (104149382); acetyl-CoA carboxylase / biotin carboxylase 1: ACACA (104142756).
* Malonyl-CoA => Acetyl-CoA. Malonyl-CoA <=> Acetyl-CoA + CO2 (R00233, EC 4.1.1.9). Catalysed by malonyl-CoA decarboxylase: MLYCD (104149353).
* (S)-Methylmalonyl-CoA => Propanoyl-CoA. (S)-Methylmalonyl-CoA <=> Propanoyl-CoA + CO2 (R00923, EC 4.1.1.-). Catalysed by ethylmalonyl-CoA/methylmalonyl-CoA decarboxylase: ECHDC1 (104149296).
* (S)-Methylmalonate semialdehyde => Propanoyl-CoA. (S)-Methylmalonate semialdehyde + CoA + NAD+ <=> Propanoyl-CoA + CO2 + NADH + H+ (R00935, EC 1.2.1.27). Catalysed by malonate-semialdehyde dehydrogenase (acetylating) / methylmalonate-semialdehyde dehydrogenase: ALDH6A1.
* Succinate <=> Succinyl-CoA. GTP + Succinate + CoA <=> GDP + Orthophosphate + Succinyl-CoA (R00432, EC 6.2.1.4). Catalysed by succinyl-CoA synthetase alpha subunit: SUCLG1 (104151323); succinyl-CoA synthetase beta subunit: SUCLA2 (104146544), SUCLG2 (104146585).
* 2-Hydroxybutanoic acid <=> 2-Oxobutanoate. 2-Hydroxybutanoic acid + NAD+ <=> 2-Oxobutanoate + NADH + H+ (R01000, EC 1.1.1.27). Catalysed by L-lactate dehydrogenase: LDHB (104154105), 104140423.

Modules complete in this genome
* Propanoyl-CoA metabolism, propanoyl-CoA => succinyl-CoA (M00741)
